A KEGG organism pathway
Organism: Pochonia chlamydosporia (Eukaryotes > Fungi > Ascomycetes > Sordariomycetes)
The steps and any description are KEGG's general ones. This genome's genes are matched to them by orthology.
Only part of this genome's gene assignments is listed here.

## Reaction sequence 1
Step 1: Pyruvate + Thiamin diphosphate => 2-(alpha-Hydroxyethyl)thiamine diphosphate. Pyruvate + Thiamin diphosphate <=> 2-(alpha-Hydroxyethyl)thiamine diphosphate + CO2 (R00014, EC 1.2.4.1). Catalysed by pyruvate dehydrogenase E1 component subunit alpha: VFPPC_04435; pyruvate dehydrogenase E1 component subunit beta: VFPPC_06614.
Step 2: 2-(alpha-Hydroxyethyl)thiamine diphosphate + Enzyme N6-(lipoyl)lysine <=> [Dihydrolipoyllysine-residue acetyltransferase] S-acetyldihydrolipoyllysine + Thiamin diphosphate (R03270, EC 1.2.4.1). Catalysed by pyruvate dehydrogenase E1 component subunit alpha: VFPPC_04435; pyruvate dehydrogenase E1 component subunit beta: VFPPC_06614.
Step 3: [Dihydrolipoyllysine-residue acetyltransferase] S-acetyldihydrolipoyllysine => Acetyl-CoA + Enzyme N6-(dihydrolipoyl)lysine. Acetyl-CoA + Enzyme N6-(dihydrolipoyl)lysine <=> CoA + [Dihydrolipoyllysine-residue acetyltransferase] S-acetyldihydrolipoyllysine (R02569, EC 2.3.1.12). Catalysed by pyruvate dehydrogenase E2 component (dihydrolipoyllysine-residue acetyltransferase): VFPPC_07136.
Alternative to steps 1-3: Pyruvate => Acetyl-CoA. Pyruvate + CoA + NAD+ <=> Acetyl-CoA + CO2 + NADH + H+ (R00209, EC 1.2.1.104). Catalysed by pyruvate dehydrogenase E1 component subunit alpha: VFPPC_04435; pyruvate dehydrogenase E1 component subunit beta: VFPPC_06614; dihydrolipoyl dehydrogenase: VFPPC_08178; pyruvate dehydrogenase E2 component (dihydrolipoyllysine-residue acetyltransferase): VFPPC_07136.
Step 4: Enzyme N6-(dihydrolipoyl)lysine <=> Enzyme N6-(lipoyl)lysine. Enzyme N6-(dihydrolipoyl)lysine + NAD+ <=> Enzyme N6-(lipoyl)lysine + NADH + H+ (R07618, EC 1.8.1.4). Catalysed by dihydrolipoyl dehydrogenase: VFPPC_08178.

## Reaction sequence 2
Step 1: Glycine + Lipoylprotein <=> [Protein]-S8-aminomethyldihydrolipoyllysine + CO2 (R03425, EC 1.4.4.2). Catalysed by glycine cleavage system P protein (glycine dehydrogenase): VFPPC_08725.
Step 2: [Protein]-S8-aminomethyldihydrolipoyllysine + Tetrahydrofolate <=> Dihydrolipoylprotein + 5,10-Methylenetetrahydrofolate + Ammonia (R04125, EC 2.1.2.10). Catalysed by glycine cleavage system T protein (aminomethyltransferase): VFPPC_00688.
Step 3: Dihydrolipoylprotein <=> Lipoylprotein. Dihydrolipoylprotein + NAD+ <=> Lipoylprotein + NADH + H+ (R03815, EC 1.8.1.4). Catalysed by dihydrolipoyl dehydrogenase: VFPPC_08178.
Step 4: From the substrate of step 2: Glycine + Tetrahydrofolate => Ammonia + 5,10-Methylenetetrahydrofolate. Glycine + Tetrahydrofolate + NAD+ <=> 5,10-Methylenetetrahydrofolate + Ammonia + CO2 + NADH + H+ (R01221, EC 1.4.1.27). Catalysed by glycine cleavage system P protein (glycine dehydrogenase): VFPPC_08725; dihydrolipoyl dehydrogenase: VFPPC_08178; glycine cleavage system T protein (aminomethyltransferase): VFPPC_00688.

## Reaction sequence 3
Step 1: Octanoyl-[acp] => [Glycine cleavage system H]-N6-octanoyl-L-lysine. Octanoyl-[acp] + Glycine cleavage system H <=> [Glycine cleavage system H]-N6-octanoyl-L-lysine + Acyl-carrier protein (R12428, EC 2.3.1.181). Catalysed by lipoyl(octanoyl) transferase 2: VFPPC_08572.
Step 2: [Glycine cleavage system H]-N6-octanoyl-L-lysine => Dihydrolipoylprotein. [Glycine cleavage system H]-N6-octanoyl-L-lysine + [Fe-S] cluster scaffold protein carrying a [4Fe-4S]2+ cluster + 2 S-Adenosyl-L-methionine + 2 Reduced [2Fe-2S] ferredoxin + 8 H+ <=> Dihydrolipoylprotein + [Fe-S] cluster scaffold protein + 2 Hydrogen sulfide + 4 Fe2+ + 2 L-Methionine + 2 5'-Deoxyadenosine + 2 Oxidized [2Fe-2S] ferredoxin (R12424, EC 2.8.1.8). Catalysed by lipoyl synthase: VFPPC_08648.

## Further reactions
[Lipoyl-carrier protein E2]-N6-octanoyl-L-lysine => Enzyme N6-(dihydrolipoyl)lysine. [Lipoyl-carrier protein E2]-N6-octanoyl-L-lysine + [Fe-S] cluster scaffold protein carrying a [4Fe-4S]2+ cluster + 2 S-Adenosyl-L-methionine + 2 Reduced [2Fe-2S] ferredoxin + 8 H+ <=> Enzyme N6-(dihydrolipoyl)lysine + [Fe-S] cluster scaffold protein + 2 Hydrogen sulfide + 4 Fe2+ + 2 L-Methionine + 2 5'-Deoxyadenosine + 2 Oxidized [2Fe-2S] ferredoxin (R12423, EC 2.8.1.8). Catalysed by lipoyl synthase: VFPPC_08648.
Links Enzyme N6-(dihydrolipoyl)lysine + 2-Methylpropanoyl-CoA and [Dihydrolipoyllysine-residue (2-methylpropanoyl)transferase] S-(2-methylpropanoyl)dihydrolipoyllysine. 2-Methylpropanoyl-CoA + Enzyme N6-(dihydrolipoyl)lysine <=> CoA + [Dihydrolipoyllysine-residue (2-methylpropanoyl)transferase] S-(2-methylpropanoyl)dihydrolipoyllysine (R02662, EC 2.3.1.168). Catalysed by 2-oxoisovalerate dehydrogenase E2 component (dihydrolipoyl transacylase): VFPPC_00562.
Links Enzyme N6-(dihydrolipoyl)lysine + (S)-2-Methylbutanoyl-CoA and [Dihydrolipoyllysine-residue (2-methylpropanoyl)transferase] S-(2-methylbutanoyl)dihydrolipoyllysine. (S)-2-Methylbutanoyl-CoA + Enzyme N6-(dihydrolipoyl)lysine <=> CoA + [Dihydrolipoyllysine-residue (2-methylpropanoyl)transferase] S-(2-methylbutanoyl)dihydrolipoyllysine (R03174, EC 2.3.1.168). Catalysed by 2-oxoisovalerate dehydrogenase E2 component (dihydrolipoyl transacylase): VFPPC_00562.
Links Enzyme N6-(dihydrolipoyl)lysine + 3-Methylbutanoyl-CoA and [Dihydrolipoyllysine-residue (2-methylpropanoyl)transferase] S-(3-methylbutanoyl)dihydrolipoyllysine. 3-Methylbutanoyl-CoA + Enzyme N6-(dihydrolipoyl)lysine <=> CoA + [Dihydrolipoyllysine-residue (2-methylpropanoyl)transferase] S-(3-methylbutanoyl)dihydrolipoyllysine (R04097, EC 2.3.1.168). Catalysed by 2-oxoisovalerate dehydrogenase E2 component (dihydrolipoyl transacylase): VFPPC_00562.
2-Oxoglutarate + Thiamin diphosphate => 3-Carboxy-1-hydroxypropyl-ThPP. 2-Oxoglutarate + Thiamin diphosphate <=> 3-Carboxy-1-hydroxypropyl-ThPP + CO2 (R00621, EC 1.2.4.2). Catalysed by 2-oxoglutarate dehydrogenase E1 component: VFPPC_03490.
3-Carboxy-1-hydroxypropyl-ThPP + Enzyme N6-(lipoyl)lysine <=> [Dihydrolipoyllysine-residue succinyltransferase] S-succinyldihydrolipoyllysine + Thiamin diphosphate (R03316, EC 1.2.4.2). Catalysed by 2-oxoglutarate dehydrogenase E1 component: VFPPC_03490.
Links Thiamin diphosphate + 3-Methyl-2-oxobutanoic acid and 2-Methyl-1-hydroxypropyl-ThPP. 3-Methyl-2-oxobutanoic acid + Thiamin diphosphate <=> 2-Methyl-1-hydroxypropyl-ThPP + CO2 (R07599, EC 1.2.4.4). Catalysed by 2-oxoisovalerate dehydrogenase E1 component subunit alpha: VFPPC_01717; 2-oxoisovalerate dehydrogenase E1 component subunit beta: VFPPC_01477.
Links 2-Methyl-1-hydroxypropyl-ThPP + Enzyme N6-(lipoyl)lysine and Thiamin diphosphate + [Dihydrolipoyllysine-residue (2-methylpropanoyl)transferase] S-(2-methylpropanoyl)dihydrolipoyllysine. 2-Methyl-1-hydroxypropyl-ThPP + Enzyme N6-(lipoyl)lysine <=> [Dihydrolipoyllysine-residue (2-methylpropanoyl)transferase] S-(2-methylpropanoyl)dihydrolipoyllysine + Thiamin diphosphate (R07600, EC 1.2.4.4). Catalysed by 2-oxoisovalerate dehydrogenase E1 component subunit alpha: VFPPC_01717; 2-oxoisovalerate dehydrogenase E1 component subunit beta: VFPPC_01477.
Links Thiamin diphosphate + 4-Methyl-2-oxopentanoate and 3-Methyl-1-hydroxybutyl-ThPP. 4-Methyl-2-oxopentanoate + Thiamin diphosphate <=> 3-Methyl-1-hydroxybutyl-ThPP + CO2 (R07601, EC 1.2.4.4). Catalysed by 2-oxoisovalerate dehydrogenase E1 component subunit alpha: VFPPC_01717; 2-oxoisovalerate dehydrogenase E1 component subunit beta: VFPPC_01477.
Links 3-Methyl-1-hydroxybutyl-ThPP + Enzyme N6-(lipoyl)lysine and Thiamin diphosphate + [Dihydrolipoyllysine-residue (2-methylpropanoyl)transferase] S-(3-methylbutanoyl)dihydrolipoyllysine. 3-Methyl-1-hydroxybutyl-ThPP + Enzyme N6-(lipoyl)lysine <=> [Dihydrolipoyllysine-residue (2-methylpropanoyl)transferase] S-(3-methylbutanoyl)dihydrolipoyllysine + Thiamin diphosphate (R07602, EC 1.2.4.4). Catalysed by 2-oxoisovalerate dehydrogenase E1 component subunit alpha: VFPPC_01717; 2-oxoisovalerate dehydrogenase E1 component subunit beta: VFPPC_01477.
Links Thiamin diphosphate + (S)-3-Methyl-2-oxopentanoic acid and 2-Methyl-1-hydroxybutyl-ThPP. (S)-3-Methyl-2-oxopentanoic acid + Thiamin diphosphate <=> 2-Methyl-1-hydroxybutyl-ThPP + CO2 (R07603, EC 1.2.4.4). Catalysed by 2-oxoisovalerate dehydrogenase E1 component subunit alpha: VFPPC_01717; 2-oxoisovalerate dehydrogenase E1 component subunit beta: VFPPC_01477.
Links 2-Methyl-1-hydroxybutyl-ThPP + Enzyme N6-(lipoyl)lysine and Thiamin diphosphate + [Dihydrolipoyllysine-residue (2-methylpropanoyl)transferase] S-(2-methylbutanoyl)dihydrolipoyllysine. 2-Methyl-1-hydroxybutyl-ThPP + Enzyme N6-(lipoyl)lysine <=> [Dihydrolipoyllysine-residue (2-methylpropanoyl)transferase] S-(2-methylbutanoyl)dihydrolipoyllysine + Thiamin diphosphate (R07604, EC 1.2.4.4). Catalysed by 2-oxoisovalerate dehydrogenase E1 component subunit alpha: VFPPC_01717; 2-oxoisovalerate dehydrogenase E1 component subunit beta: VFPPC_01477.
[Dihydrolipoyllysine-residue succinyltransferase] S-glutaryldihydrolipoyllysine => Enzyme N6-(dihydrolipoyl)lysine + Glutaryl-CoA. Glutaryl-CoA + Enzyme N6-(dihydrolipoyl)lysine <=> CoA + [Dihydrolipoyllysine-residue succinyltransferase] S-glutaryldihydrolipoyllysine (R02571, EC 2.3.1.61). Catalysed by 2-oxoglutarate dehydrogenase E2 component (dihydrolipoamide succinyltransferase): VFPPC_08194.
[Dihydrolipoyllysine-residue succinyltransferase] S-succinyldihydrolipoyllysine => Succinyl-CoA + Enzyme N6-(dihydrolipoyl)lysine. Succinyl-CoA + Enzyme N6-(dihydrolipoyl)lysine <=> CoA + [Dihydrolipoyllysine-residue succinyltransferase] S-succinyldihydrolipoyllysine (R02570, EC 2.3.1.61). Catalysed by 2-oxoglutarate dehydrogenase E2 component (dihydrolipoamide succinyltransferase): VFPPC_08194.
(R)-Lipoate => Lipoyl-AMP. ATP + (R)-Lipoate <=> Diphosphate + Lipoyl-AMP (R07770, EC 6.3.1.20). Catalysed by lipoate---protein ligase: VFPPC_02334.
Octanoic acid => [Lipoyl-carrier protein E2]-N6-octanoyl-L-lysine. ATP + Octanoic acid + Lipoyl-carrier protein E2 <=> [Lipoyl-carrier protein E2]-N6-octanoyl-L-lysine + AMP + Diphosphate (R12429, EC 6.3.1.20). Catalysed by lipoate---protein ligase: VFPPC_02334.
(R)-Lipoate => Lipoylprotein. ATP + (R)-Lipoate + Glycine cleavage system H <=> Lipoylprotein + AMP + Diphosphate (R12433, EC 6.3.1.20). Catalysed by lipoate---protein ligase: VFPPC_02334.
Dihydrolipoate => Dihydrolipoyl-AMP. ATP + Dihydrolipoate <=> Dihydrolipoyl-AMP + Diphosphate (R12434). Catalysed by lipoate---protein ligase: VFPPC_02334.
(R)-Lipoate => Enzyme N6-(lipoyl)lysine. ATP + (R)-Lipoate + Lipoyl-carrier protein E2 <=> Enzyme N6-(lipoyl)lysine + AMP + Diphosphate (R12449, EC 6.3.1.20). Catalysed by lipoate---protein ligase: VFPPC_02334.

This pathway is Lipoic acid metabolism - Pochonia chlamydosporia.
KEGG pathway pchm00785
Class: Metabolism > Metabolism of cofactors and vitamins

## Modules complete in this genome
Glycine cleavage system (M00621)
Pyruvate oxidation, pyruvate => acetyl-CoA (M00307)
Lipoic acid biosynthesis, eukaryotes, octanoyl-ACP => dihydrolipoyl-H (M00882)
